Detoxification

Organism: Marchantia polymorpha
Source: Plant Reactome R-MPO-9613003

Inferred computationally, by protein orthology, from the curated rice pathway; names of forms and residue numbers follow that pathway's proteins.

Part of: Metabolism and regulation
Contains the pathways:
- Reactive oxygen species (ROS) homeostasis

Members (sub-pathways included) (6): Mp1g04300, Mp2g08960, Mp3g02870, Mp4g08890, Mp7g14090, Mp8g09900
Oryza sativa Japonica Group genes: RBOHE, RBOHF